Pentose phosphate pathway - Halomonas alkalicola
KEGG pathway halw00030
Organism: Halomonas alkalicola (Prokaryotes > Bacteria > other Gammaproteobacteria > Halomonas)
Projected from a reference pathway through KEGG orthologs, so not all of it need apply to this organism.
Only part of this genome's gene assignments is listed here.
Class: Metabolism > Carbohydrate metabolism

[Pentose phosphate pathway, non-oxidative phase, fructose-6P => ribose-5P (module M00007, complete in this genome)]
1. D-Fructose 6-phosphate + D-Glyceraldehyde 3-phosphate <=> D-Erythrose 4-phosphate + D-Xylulose 5-phosphate (R01067, EC 2.2.1.1). Catalysed by transketolase: tkt (B6N23_11345).
2. D-Erythrose 4-phosphate + D-Fructose 6-phosphate <=> Sedoheptulose 7-phosphate + D-Glyceraldehyde 3-phosphate. Sedoheptulose 7-phosphate + D-Glyceraldehyde 3-phosphate <=> D-Erythrose 4-phosphate + D-Fructose 6-phosphate (R08575, EC 2.2.1.2). Catalysed by transaldolase: tal (B6N23_16065).
3. Sedoheptulose 7-phosphate + D-Glyceraldehyde 3-phosphate <=> D-Ribose 5-phosphate + D-Xylulose 5-phosphate (R01641, EC 2.2.1.1). Catalysed by transketolase: tkt.
4. D-Xylulose 5-phosphate <=> D-Ribulose 5-phosphate. D-Ribulose 5-phosphate <=> D-Xylulose 5-phosphate (R01529, EC 5.1.3.1). Catalysed by ribulose-phosphate 3-epimerase: rpe (B6N23_15095).
5. D-Ribulose 5-phosphate <=> D-Ribose 5-phosphate. D-Ribose 5-phosphate <=> D-Ribulose 5-phosphate (R01056, EC 5.3.1.6). Catalysed by ribose 5-phosphate isomerase A: rpiA (B6N23_09750).

[Entner-Doudoroff pathway, glucose-6P => glyceraldehyde-3P + pyruvate (module M00008, complete in this genome)]
1. beta-D-Glucose 6-phosphate => D-Glucono-1,5-lactone 6-phosphate. beta-D-Glucose 6-phosphate + NADP+ <=> D-Glucono-1,5-lactone 6-phosphate + NADPH + H+ (R02736, EC 1.1.1.363, 1.1.1.49). Catalysed by glucose-6-phosphate 1-dehydrogenase: zwf (B6N23_13940).
2. D-Glucono-1,5-lactone 6-phosphate => 6-Phospho-D-gluconate. D-Glucono-1,5-lactone 6-phosphate + H2O <=> 6-Phospho-D-gluconate (R02035, EC 3.1.1.31). Catalysed by 6-phosphogluconolactonase: pgl (B6N23_13945).
3. 6-Phospho-D-gluconate => 2-Dehydro-3-deoxy-6-phospho-D-gluconate. 6-Phospho-D-gluconate <=> 2-Dehydro-3-deoxy-6-phospho-D-gluconate + H2O (R02036, EC 4.2.1.12). Catalysed by phosphogluconate dehydratase: edd (B6N23_14030).
4. 2-Dehydro-3-deoxy-6-phospho-D-gluconate <=> D-Glyceraldehyde 3-phosphate + Pyruvate (R05605, EC 4.1.2.14). Catalysed by 2-dehydro-3-deoxyphosphogluconate aldolase / (4S)-4-hydroxy-2-oxoglutarate aldolase: B6N23_13950.

[Pentose phosphate pathway (Pentose phosphate cycle) (module M00004, partly present)]
1. beta-D-Glucose 6-phosphate => D-Glucono-1,5-lactone 6-phosphate. Reaction R02736 (zwf), as in step 1 of module M00008. Alternatively: beta-D-Glucose 6-phosphate + NAD+ <=> D-Glucono-1,5-lactone 6-phosphate + NADH + H+ (R10907, EC 1.1.1.363). Catalysed by glucose-6-phosphate 1-dehydrogenase: zwf.
2. D-Glucono-1,5-lactone 6-phosphate => 6-Phospho-D-gluconate. Reaction R02035 (pgl), as in step 2 of module M00008.
3. 6-Phospho-D-gluconate => D-Ribulose 5-phosphate. Reaction R01528 or R10221.
4. D-Ribulose 5-phosphate <=> D-Xylulose 5-phosphate. Reaction R01529 (rpe), as in step 4 of module M00007.
5. From the product of step 3: D-Ribulose 5-phosphate <=> D-Ribose 5-phosphate. Reaction R01056 (rpiA), as in step 5 of module M00007.
6. D-Ribose 5-phosphate + D-Xylulose 5-phosphate <=> Sedoheptulose 7-phosphate + D-Glyceraldehyde 3-phosphate. Reaction R01641 (tkt), as in step 3 of module M00007.
7. Sedoheptulose 7-phosphate + D-Glyceraldehyde 3-phosphate <=> D-Erythrose 4-phosphate + D-Fructose 6-phosphate. Reaction R08575 (tal), as in step 2 of module M00007.
8. D-Erythrose 4-phosphate + D-Xylulose 5-phosphate <=> D-Fructose 6-phosphate + D-Glyceraldehyde 3-phosphate. Reaction R01067 (tkt), as in step 1 of module M00007.
9. D-Fructose 6-phosphate <=> alpha-D-Glucose 6-phosphate. alpha-D-Glucose 6-phosphate <=> D-Fructose 6-phosphate (R13199, EC 5.3.1.9). Catalysed by glucose-6-phosphate isomerase: pgi (B6N23_13955), pgi (B6N23_14685).
10. alpha-D-Glucose 6-phosphate <=> beta-D-Glucose 6-phosphate (R02739, EC 5.3.1.9). Catalysed by glucose-6-phosphate isomerase: pgi.

[Formaldehyde assimilation, ribulose monophosphate pathway (module M00345, partly present)]
1. D-Ribulose 5-phosphate + Formaldehyde <=> D-arabino-Hex-3-ulose 6-phosphate. Reaction R05338.
2. D-arabino-Hex-3-ulose 6-phosphate <=> D-Fructose 6-phosphate. Reaction R05339.
3. D-Fructose 6-phosphate => D-Fructose 1,6-bisphosphate. ATP + D-Fructose 6-phosphate <=> ADP + D-Fructose 1,6-bisphosphate (R00756, EC 2.7.1.11). Catalysed by ATP-dependent phosphofructokinase / diphosphate-dependent phosphofructokinase: B6N23_16400.
4. D-Fructose 1,6-bisphosphate <=> D-Glyceraldehyde 3-phosphate. D-Fructose 1,6-bisphosphate <=> Glycerone phosphate + D-Glyceraldehyde 3-phosphate (R01068, EC 4.1.2.13). Catalysed by fructose-bisphosphate aldolase, class II: fba (B6N23_11315).

[Further reactions]
  D-Fructose 6-phosphate <=> D-Fructose 1,6-bisphosphate. Diphosphate + D-Fructose 6-phosphate <=> Orthophosphate + D-Fructose 1,6-bisphosphate (R00764, EC 2.7.1.90). Catalysed by ATP-dependent phosphofructokinase / diphosphate-dependent phosphofructokinase: B6N23_16400.
  alpha-D-Glucose 6-phosphate <=> beta-D-Fructose 6-phosphate (R02740, EC 5.3.1.9). Catalysed by glucose-6-phosphate isomerase: pgi.
  D-Glycerate => 2-Phospho-D-glycerate. D-Glycerate + ATP <=> 2-Phospho-D-glycerate + ADP (R08572, EC 2.7.1.165). Catalysed by glycerate 2-kinase: B6N23_13610.
  alpha-D-Ribose 1-phosphate <=> D-Ribose 5-phosphate (R01057, EC 5.4.2.2). Catalysed by phosphomannomutase / phosphoglucomutase: B6N23_12085.

[Modules complete in this genome]
  Pentose phosphate pathway, non-oxidative phase, fructose-6P => ribose-5P (M00007)
  Entner-Doudoroff pathway, glucose-6P => glyceraldehyde-3P + pyruvate (M00008)
